Organism: Acer truncatum
Source: MapMan bin assignment (PLAZA 5.0)

D-arabinose-5-phosphate isomerase (1):
Atru.chr5.1712

Synthase (1):
Atru.chr1.67

Synthetase (1):
Atru.chr2.2652

MapMan bin: Cell wall organisation > pectin > rhamnogalacturonan II > biosynthesis > 2-keto-3-deoxymanno-octulosonic acid (KDO) biosynthesis
Identifier: 21.3.3.1.2
Parent bin: Cell wall organisation > pectin > rhamnogalacturonan II > biosynthesis
Child terms with annotated genes: Cell wall organisation > pectin > rhamnogalacturonan II > biosynthesis > 2-keto-3-deoxymanno-octulosonic acid (KDO) biosynthesis > D-arabinose-5-phosphate isomerase (1); Cell wall organisation > pectin > rhamnogalacturonan II > biosynthesis > 2-keto-3-deoxymanno-octulosonic acid (KDO) biosynthesis > KDO-8-phosphate synthase (1); Cell wall organisation > pectin > rhamnogalacturonan II > biosynthesis > 2-keto-3-deoxymanno-octulosonic acid (KDO) biosynthesis > CMP-KDO synthetase (1)
